Phospholipid metabolism in Novosphingobium resinovorum

Class: Lipid metabolism. Proteins placed by automatic annotation (unreviewed entries).

Member: acyl phosphate:glycerol-3-phosphate acyltransferase (EC 2.3.1.275). Genes: plsY (BES08_02090, A0A031K5Z4)
  an acyl phosphate + sn-glycerol 3-phosphate = a 1-acyl-sn-glycero-3-phosphate + phosphate [RHEA:34075]
Member: phosphate acyltransferase (EC 2.3.1.274). Genes: plsX (BES08_05190, A0A031JZW9)
  a fatty acyl-[ACP] + phosphate = an acyl phosphate + holo-[ACP] [RHEA:42292]
